Organism: Catenovulum agarivorans DS-2. Proteins placed by automatic annotation (unreviewed entries).

Sub-pathway: L-seryl-tRNA(Sec) from L-serine and tRNA(Sec)
Step 1 of 1: serine--tRNA ligase (EC 6.1.1.11). Genes: serS (DS2_07948, W7QC03)
  tRNA(Sec) + L-serine + ATP = L-seryl-tRNA(Sec) + AMP + diphosphate + H(+) [RHEA:42580]
  tRNA(Ser) + L-serine + ATP = L-seryl-tRNA(Ser) + AMP + diphosphate + H(+) [RHEA:12292]

Pathway: selenocysteinyl-tRNA(Sec) biosynthesis (aminoacyl-trna biosynthesis) in Catenovulum agarivorans DS-2.
